AGORA2 Lachnospiraceae nov ERR2221151: Pentose phosphate pathway
Organism: Lachnospiraceae nov ERR2221151
24 reactions and 51 genes.
Reactions are grouped by the subsystem they have in other AGORA2 strains.

1. 5-dehydro-D-gluconate reductase, EC 1.1.1.69
   5-Dehydro-D-gluconate + H+ + NADPH ⇌ D-gluconate + NADP+  (cytoplasm)
   Genes: ERR2221151.contigs.RAST.CDS.2753

2. gluconokinase, EC 2.7.1.12
   ATP + D-gluconate → 6-Phospho-D-gluconate + ADP + H+  (cytoplasm)
   Genes: ERR2221151.contigs.RAST.CDS.2747

3. Phosphogluconate Dehydrogenase, EC 1.1.1.351, 1.1.1.44
   6-Phospho-D-gluconate + NADP+ → CO2 + NADPH + D-ribulose 5-phosphate(2-)  (cytoplasm)
   Genes: ERR2221151.contigs.RAST.CDS.3062 or ERR2221151.contigs.RAST.CDS.2756

4. Ribulose 5-Phosphate 3-Epimerase, EC 5.1.3.1
   D-ribulose 5-phosphate(2-) ⇌ D-xylulose 5-phosphate(2-)  (cytoplasm)
   Genes: ERR2221151.contigs.RAST.CDS.5010 or ERR2221151.contigs.RAST.CDS.2474

5. Transketolase, EC 2.2.1.1
   alpha-D-Ribose 5-phosphate + D-xylulose 5-phosphate(2-) ⇌ Glyceraldehyde 3-phosphate + Sedoheptulose 7-phosphate  (cytoplasm)
   Genes: ERR2221151.contigs.RAST.CDS.873 or ERR2221151.contigs.RAST.CDS.1370 or ERR2221151.contigs.RAST.CDS.3520 or ERR2221151.contigs.RAST.CDS.1364 or ERR2221151.contigs.RAST.CDS.2003 or ERR2221151.contigs.RAST.CDS.1363 or ERR2221151.contigs.RAST.CDS.3521 or ERR2221151.contigs.RAST.CDS.2002 or ERR2221151.contigs.RAST.CDS.1369

6. 2-Deoxy-D-ribose-5-phosphate acetaldehyde-lyase, EC 4.1.2.4
   2-deoxy-D-ribose 5-phosphate(2-) ⇌ Acetaldehyde + Glyceraldehyde 3-phosphate  (cytoplasm)
   Genes: ERR2221151.contigs.RAST.CDS.3241 or ERR2221151.contigs.RAST.CDS.1473

7. 2-dehydro-3-deoxy-D-gluconate-6-phosphate, EC 4.1.2.14
   2-Dehydro-3-deoxy-D-gluconate 6-phosphate ⇌ Glyceraldehyde 3-phosphate + Pyruvate  (cytoplasm)
   Genes: ERR2221151.contigs.RAST.CDS.2754 and ERR2221151.contigs.RAST.CDS.2754

8. Transaldolase, EC 2.2.1.2
   Glyceraldehyde 3-phosphate + Sedoheptulose 7-phosphate ⇌ D-Erythrose 4-phosphate + D-Fructose 6-phosphate  (cytoplasm)
   Genes: ERR2221151.contigs.RAST.CDS.1368 or ERR2221151.contigs.RAST.CDS.256 or ERR2221151.contigs.RAST.CDS.3522 or ERR2221151.contigs.RAST.CDS.3600

9. Sedoheptulose 1,7-bisphosphate D-glyceraldehyde-3-phosphate-lyase, EC 4.1.2.13
   Sedoheptulose 1,7-bisphosphate ⇌ Dihydroxyacetone phosphate + D-Erythrose 4-phosphate  (cytoplasm)
   Genes: ERR2221151.contigs.RAST.CDS.483 or ERR2221151.contigs.RAST.CDS.5670 or ERR2221151.contigs.RAST.CDS.1266

10. Transketolase, EC 2.2.1.1
   D-Erythrose 4-phosphate + D-xylulose 5-phosphate(2-) ⇌ D-Fructose 6-phosphate + Glyceraldehyde 3-phosphate  (cytoplasm)
   Genes: ERR2221151.contigs.RAST.CDS.873 or ERR2221151.contigs.RAST.CDS.3520 or ERR2221151.contigs.RAST.CDS.1370 or ERR2221151.contigs.RAST.CDS.2003 or ERR2221151.contigs.RAST.CDS.1364 or ERR2221151.contigs.RAST.CDS.2002 or ERR2221151.contigs.RAST.CDS.3521 or ERR2221151.contigs.RAST.CDS.1363 or ERR2221151.contigs.RAST.CDS.1369

11. ATPSedoheptulose 7-phosphate 1-phosphotransferase, EC 2.7.1.11
   ATP + Sedoheptulose 7-phosphate → ADP + H+ + Sedoheptulose 1,7-bisphosphate  (cytoplasm)
   Genes: ERR2221151.contigs.RAST.CDS.3229 or ERR2221151.contigs.RAST.CDS.709 or ERR2221151.contigs.RAST.CDS.5613 or ERR2221151.contigs.RAST.CDS.82

12. Ribose-5-Phosphate Isomerase, EC 5.3.1.6
   alpha-D-Ribose 5-phosphate ⇌ D-ribulose 5-phosphate(2-)  (cytoplasm)
   Genes: ERR2221151.contigs.RAST.CDS.1122

13. phosphogluconate dehydrogenase, NAD-dependent
   6-Phospho-D-gluconate + NAD+ → CO2 + NADH + D-ribulose 5-phosphate(2-)  (cytoplasm)
   Genes: ERR2221151.contigs.RAST.CDS.2756 or ERR2221151.contigs.RAST.CDS.3062

14. Deoxyribokinase, EC 2.7.1.15
   ATP + 2-deoxy-D-ribose → 2-deoxy-D-ribose 5-phosphate(2-) + ADP + H+  (cytoplasm)
   Genes: ERR2221151.contigs.RAST.CDS.3774 or ERR2221151.contigs.RAST.CDS.1689 or ERR2221151.contigs.RAST.CDS.1690 or ERR2221151.contigs.RAST.CDS.1477 or ERR2221151.contigs.RAST.CDS.1472 or ERR2221151.contigs.RAST.CDS.966

15. 2-Deoxy-D-Ribose 1-Phosphate 1, 5-Phosphomutase Ec:5.4.2.7
   2-Deoxy-D-ribose 1-phosphate ⇌ 2-deoxy-D-ribose 5-phosphate(2-)  (cytoplasm)
   Genes: ERR2221151.contigs.RAST.CDS.3242

16. beta-D-Glucose-6-phosphateNADP+ 1-oxoreductase, EC 1.1.1.49
   beta-D-glucose 6-phosphate + NADP+ ⇌ 6-phospho-D-glucono-1,5-lactone + H+ + NADPH  (cytoplasm)
   Genes: ERR2221151.contigs.RAST.CDS.3063

17. 6-Phosphogluconolactonase, EC 3.1.1.31
   6-phospho-D-glucono-1,5-lactone + H2O → 6-Phospho-D-gluconate + H+  (cytoplasm)
   Genes: ERR2221151.contigs.RAST.CDS.3045 or ERR2221151.contigs.RAST.CDS.3061

18. glucose 6-phosphate dehydrogenase
   D-Glucose 6-phosphate + NADP+ → 6-phospho-D-glucono-1,5-lactone + H+ + NADPH  (cytoplasm)
   Genes: ERR2221151.contigs.RAST.CDS.3063

19. Phosphopentomutase, EC 5.4.2.-, 5.4.2.2, 5.4.2.7
   alpha-D-Ribose 1-phosphate ⇌ alpha-D-Ribose 5-phosphate  (cytoplasm)
   Genes: ERR2221151.contigs.RAST.CDS.3242

20. Phosphoribosylpyrophosphate Synthetase, EC 2.7.6.1
   ATP + alpha-D-Ribose 5-phosphate ⇌ AMP + H+ + 5-Phospho-alpha-D-ribose 1-diphosphate  (cytoplasm)
   Genes: ERR2221151.contigs.RAST.CDS.857 or ERR2221151.contigs.RAST.CDS.5632

21. Ribokinase, EC 2.7.1.15
   ATP + D-ribose → ADP + H+ + alpha-D-Ribose 5-phosphate  (cytoplasm)
   Genes: ERR2221151.contigs.RAST.CDS.1472 or ERR2221151.contigs.RAST.CDS.966 or ERR2221151.contigs.RAST.CDS.1477 or ERR2221151.contigs.RAST.CDS.1690 or ERR2221151.contigs.RAST.CDS.3774 or ERR2221151.contigs.RAST.CDS.1689

22. D-Ribulokinase, EC 2.7.1.47
   ATP + D-ribulose → ADP + H+ + D-ribulose 5-phosphate(2-)  (cytoplasm)
   Genes: ERR2221151.contigs.RAST.CDS.3524 or ERR2221151.contigs.RAST.CDS.2471 or ERR2221151.contigs.RAST.CDS.4113

23. L-ribulokinase (L-ribulose), EC 2.7.1.16
   ATP + L-Ribulose → ADP + H+ + L-Ribulose 5-phosphate  (cytoplasm)
   Genes: ERR2221151.contigs.RAST.CDS.3524 or ERR2221151.contigs.RAST.CDS.2471 or ERR2221151.contigs.RAST.CDS.4113

24. Xylulokinase, EC 2.7.1.17
   ATP + D-xylulose → ADP + H+ + D-xylulose 5-phosphate(2-)  (cytoplasm)
   Genes: ERR2221151.contigs.RAST.CDS.3325 or ERR2221151.contigs.RAST.CDS.58 or ERR2221151.contigs.RAST.CDS.1463 or ERR2221151.contigs.RAST.CDS.5247 or ERR2221151.contigs.RAST.CDS.1465 or ERR2221151.contigs.RAST.CDS.2244

Genes: ERR2221151.contigs.RAST.CDS.2753, ERR2221151.contigs.RAST.CDS.3774, ERR2221151.contigs.RAST.CDS.1689, ERR2221151.contigs.RAST.CDS.1690, ERR2221151.contigs.RAST.CDS.1477, ERR2221151.contigs.RAST.CDS.1472, ERR2221151.contigs.RAST.CDS.966, ERR2221151.contigs.RAST.CDS.3241, ERR2221151.contigs.RAST.CDS.1473, ERR2221151.contigs.RAST.CDS.2754, ERR2221151.contigs.RAST.CDS.483, ERR2221151.contigs.RAST.CDS.5670, ERR2221151.contigs.RAST.CDS.1266, ERR2221151.contigs.RAST.CDS.3063, ERR2221151.contigs.RAST.CDS.3062, ERR2221151.contigs.RAST.CDS.2756, ERR2221151.contigs.RAST.CDS.2747, ERR2221151.contigs.RAST.CDS.3229, ERR2221151.contigs.RAST.CDS.709, ERR2221151.contigs.RAST.CDS.5613, ERR2221151.contigs.RAST.CDS.82, ERR2221151.contigs.RAST.CDS.3045, ERR2221151.contigs.RAST.CDS.3061, ERR2221151.contigs.RAST.CDS.3242, ERR2221151.contigs.RAST.CDS.857, ERR2221151.contigs.RAST.CDS.5632, ERR2221151.contigs.RAST.CDS.3524, ERR2221151.contigs.RAST.CDS.2471, ERR2221151.contigs.RAST.CDS.4113, ERR2221151.contigs.RAST.CDS.5010, ERR2221151.contigs.RAST.CDS.2474, ERR2221151.contigs.RAST.CDS.1122, ERR2221151.contigs.RAST.CDS.1368, ERR2221151.contigs.RAST.CDS.256, ERR2221151.contigs.RAST.CDS.3522, ERR2221151.contigs.RAST.CDS.3600, ERR2221151.contigs.RAST.CDS.873, ERR2221151.contigs.RAST.CDS.1370, ERR2221151.contigs.RAST.CDS.3520, ERR2221151.contigs.RAST.CDS.1364, ERR2221151.contigs.RAST.CDS.2003, ERR2221151.contigs.RAST.CDS.1363, ERR2221151.contigs.RAST.CDS.3521, ERR2221151.contigs.RAST.CDS.2002, ERR2221151.contigs.RAST.CDS.1369, ERR2221151.contigs.RAST.CDS.3325, ERR2221151.contigs.RAST.CDS.58, ERR2221151.contigs.RAST.CDS.1463, ERR2221151.contigs.RAST.CDS.5247, ERR2221151.contigs.RAST.CDS.1465, ERR2221151.contigs.RAST.CDS.2244